UDP-alpha-D-xylose biosynthesis in Ficedula albicollis

Class: Nucleotide-sugar biosynthesis. Proteins placed by automatic annotation (unreviewed entries).

Sub-pathway: UDP-alpha-D-xylose from UDP-alpha-D-glucuronate
Step 1 of 1: UDP-glucuronate decarboxylase (EC 4.1.1.35). Genes: UXS1 (U3JLU3)
  UDP-alpha-D-glucuronate + H(+) = UDP-alpha-D-xylose + CO2 [RHEA:23916]
